# Streptomycin biosynthesis - Rhodothermaceae bacterium RA
KEGG pathway rbar00521
Organism: Rhodothermaceae bacterium RA (Prokaryotes > Bacteria > Rhodothermota > unclassified Rhodothermaceae)
The steps and any description are KEGG's general ones. This genome's genes are matched to them by orthology.
Class: Metabolism > Biosynthesis of other secondary metabolites

[dTDP-L-Rha biosynthesis, Glc-1P => dTDP-L-Rha (module M00793, complete in this genome)]
Step 1: D-Glucose 1-phosphate => dTDP-glucose. dTTP + D-Glucose 1-phosphate <=> Diphosphate + dTDP-glucose (R02328, EC 2.7.7.24). Catalysed by glucose-1-phosphate thymidylyltransferase: AWN76_015365, AWN76_017905.
Step 2: dTDP-glucose => dTDP-4-oxo-6-deoxy-D-glucose. dTDP-glucose <=> dTDP-4-oxo-6-deoxy-D-glucose + H2O (R06513, EC 4.2.1.46). Catalysed by dTDP-glucose 4,6-dehydratase: AWN76_000945, AWN76_015355, AWN76_009205.
Step 3: dTDP-4-oxo-6-deoxy-D-glucose <=> dTDP-4-dehydro-beta-L-rhamnose (R06514, EC 5.1.3.13). Catalysed by dTDP-4-dehydrorhamnose 3,5-epimerase: AWN76_015725.
Step 4: dTDP-4-dehydro-beta-L-rhamnose => dTDP-L-rhamnose. dTDP-L-rhamnose + NADP+ <=> dTDP-4-dehydro-beta-L-rhamnose + NADPH + H+ (R02777, EC 1.1.1.133). Catalysed by dTDP-4-dehydrorhamnose reductase: AWN76_015360, AWN76_002125.

[Further reactions]
* D-Glucose 1-phosphate <=> D-Glucose 6-phosphate (R08639, EC 5.4.2.2). Catalysed by phosphoglucomutase: AWN76_018330.
* 1D-myo-Inositol 3-phosphate => myo-Inositol. 1D-myo-Inositol 3-phosphate + H2O <=> myo-Inositol + Orthophosphate (R01187, EC 3.1.3.25). Catalysed by myo-inositol-1(or 4)-monophosphatase: AWN76_007125.
* myo-Inositol => 2,4,6/3,5-Pentahydroxycyclohexanone. myo-Inositol + NAD+ <=> 2,4,6/3,5-Pentahydroxycyclohexanone + NADH + H+ (R01183, EC 1.1.1.18). Catalysed by myo-inositol 2-dehydrogenase / D-chiro-inositol 1-dehydrogenase: AWN76_003090.
* D-Glucose => D-Glucose 6-phosphate. ATP + D-Glucose <=> ADP + D-Glucose 6-phosphate (R00299, EC 2.7.1.2). Catalysed by glucokinase: AWN76_004270.

[Modules complete in this genome]
* dTDP-L-Rha biosynthesis, Glc-1P => dTDP-L-Rha (M00793)
